# Streptomycin biosynthesis - Sphingomonas panacis
KEGG pathway span00521
Organism: Sphingomonas panacis (Prokaryotes > Bacteria > Alphaproteobacteria > Sphingomonas)
Derived from the reference map by orthology, which does not show that the pathway is active here.
Class: Metabolism > Biosynthesis of other secondary metabolites

Streptomycin is an aminocyclitol-aminoglycoside antibiotic produced by Streptomyces griseus. Streptomycin consists of aminocyclitol (streptidine), 6-deoxyhexose (streptose), and N-methyl-L-glucosamine moieties, which are formed by independent biosynthetic pathways. All of the moieties are derived from D-glucose. The streptidine moiety is synthesized via myo-inositol, which is then oxidized at C-1 and transaminated to give scyllo-inosamine. After phosphorylation, the compound is transamidinated by arginine. The same procedure is repeated at the C-3 position. The streptose moiety is made from D-glucose via a dTDP-glucose pathway. The exact biosynthetic route for the N-methyl-L-glucosamine moiety is unknown, though the biosynthetic gene cluster have been proposed.

## dTDP-L-Rha biosynthesis, Glc-1P => dTDP-L-Rha (module M00793, complete in this genome)
1) D-Glucose 1-phosphate => dTDP-glucose. dTTP + D-Glucose 1-phosphate <=> Diphosphate + dTDP-glucose (R02328, EC 2.7.7.24). Catalysed by glucose-1-phosphate thymidylyltransferase: AWL63_10900.
2) dTDP-glucose => dTDP-4-oxo-6-deoxy-D-glucose. dTDP-glucose <=> dTDP-4-oxo-6-deoxy-D-glucose + H2O (R06513, EC 4.2.1.46). Catalysed by dTDP-glucose 4,6-dehydratase: AWL63_10915.
3) dTDP-4-oxo-6-deoxy-D-glucose <=> dTDP-4-dehydro-beta-L-rhamnose (R06514, EC 5.1.3.13). Catalysed by dTDP-4-dehydrorhamnose 3,5-epimerase: AWL63_10905.
4) dTDP-4-dehydro-beta-L-rhamnose => dTDP-L-rhamnose. dTDP-L-rhamnose + NADP+ <=> dTDP-4-dehydro-beta-L-rhamnose + NADPH + H+ (R02777, EC 1.1.1.133). Catalysed by dTDP-4-dehydrorhamnose reductase: AWL63_10910.

## Further reactions
- D-Glucose 1-phosphate <=> D-Glucose 6-phosphate (R08639, EC 5.4.2.2). Catalysed by phosphoglucomutase: AWL63_08125.
- D-Glucose 6-phosphate <=> 1D-myo-Inositol 3-phosphate (R07324, EC 5.5.1.4). Catalysed by myo-inositol-1-phosphate synthase: AWL63_22085.
- 1D-myo-Inositol 3-phosphate => myo-Inositol. 1D-myo-Inositol 3-phosphate + H2O <=> myo-Inositol + Orthophosphate (R01187, EC 3.1.3.25). Catalysed by myo-inositol-1(or 4)-monophosphatase: AWL63_21735, AWL63_21850.
- D-Glucose => D-Glucose 6-phosphate. ATP + D-Glucose <=> ADP + D-Glucose 6-phosphate (R00299, EC 2.7.1.2). Catalysed by glucokinase: AWL63_13760.

## Compounds on the reference map, across all species
D-Glucose; D-Glucose 6-phosphate; D-Glucose 1-phosphate; myo-Inositol; Streptomycin; dTDP-4-dehydro-beta-L-rhamnose; 2,4,6/3,5-Pentahydroxycyclohexanone; dTDP-glucose; Streptidine 6-phosphate; Streptomycin 6-phosphate; 1-Amino-1-deoxy-scyllo-inositol; Dihydrostreptomycin 6-phosphate; 1-Amino-1-deoxy-scyllo-inositol 4-phosphate; 1-Guanidino-1-deoxy-scyllo-inositol 4-phosphate; 1D-1-Guanidino-3-amino-1,3-dideoxy-scyllo-inositol; dTDP-L-rhamnose; dTDP-L-dihydrostreptose; 1D-myo-Inositol 3-phosphate; 1-Guanidino-1-deoxy-scyllo-inositol; 1D-1-Guanidino-1-deoxy-3-dehydro-scyllo-inositol; O-(1->4)-alpha-L-Dihydrostreptosyl-streptidine 6-phosphate; NDP-N-methyl-L-glucosamine; N1-Amidinostreptamine 6-phosphate; dTDP-4-oxo-6-deoxy-D-glucose

## Modules complete in this genome
- dTDP-L-Rha biosynthesis, Glc-1P => dTDP-L-Rha (M00793)

## Drugs
- Streptomycin (INN)

## Related pathways
- Polyketide sugar unit biosynthesis
